Exchange and demand reactions in Carnobacterium funditum DSM 5970 pf3
Subsystem of EMBL GEMs Carnobacterium funditum DSM 5970 pf3, a genome-scale metabolic model of Carnobacterium funditum DSM 5970 pf3. It holds 135 reactions.

Boundary reactions, extracellular space, both ways: (R)-Propane-1,2-diol; (S)-Propane-1,2-diol; D-Glucose; H2O; 1,3-Propanediol; 1,4-alpha-D-glucan; H+; 2-Oxobutanoate; 2-Phosphoglycolate; L-Leucine; 3'-AMP; 3'-cmp; 3'-GMP; 3'-UMP; L-Alanine; Chloride; Dextrin; L-Arabinose; L Arabinitol; 4-Aminobutanoate; Acetaldehyde; Choline; Phosphate; Ammonium; Adenine; Aminoimidazole-riboside; L-Malate; D-Alanyl-D-alanine; L-Asparagine; L-Cysteine; D-Alanine; L-Glutamine; L-Threonine; L-Arginine; Cys-Gly; Maltose; D Arabinose; Fe3+; Ornithine; L-Phenylalanine; Potassium; L-Proline; Cellobiose; Methanol; Alpha Methyl D glucoside; Beta Methylglucoside; Butanol; Benzoate; Calcium; Catechol; Cellulose (n=6 repeating units); Chorismate; Magnesium; Mn2+; Co2+; Zinc; Succinate; Formate; CO2; Coenzyme A; L-Carnitine; Cytosine; Cu2+; Cu+; O2; L-Glutamate; Dimethyl sulfide; Dimethyl sulfoxide; Deoxyribose; Ethanolamine; Fe2+; Folate; D-Fructose; Fumarate; D-Glucosamine; Reduced glutathione; D Gluconate; D-Glyceraldehyde; Glycine betaine; Glycerol; Oxidized glutathione; Hydrogen peroxide; Guanine; Hydrogen sulfide; 4-Hydroxyphenylacetate; Hypoxanthine; L-Isoleucine; Lactose; L-Lactate; D-Mannose 1-phosphate; D-Mannose 6-phosphate; D-Mannose; Two linked disacharide pentapeptide murein units (uncrosslinked, middle of chain); Two disacharide linked murein units, pentapeptide crosslinked tetrapeptide (A2pm->D-ala) (middle of chain); Two disacharide linked murein units, pentapeptide corsslinked tripeptide (A2pm->A2pm) (middle of chain); Three linked disacharide pentapeptide murein units (uncrosslinked, middle of chain); Three disacharide linked murein units (pentapeptide crosslinked tetrapeptide (A2pm->D-ala) tetrapeptide corsslinked tetrapeptide (A2pm->D-ala)) (middle of chain); Two disacharide linked murein units, tetrapeptide corsslinked tetrapeptide (A2pm->D-ala) (middle of chain); Three disacharide linked murein units (tetrapeptide crosslinked tetrapeptide (A2pm->D-ala) & tetrapeptide corsslinked tetrapeptide (A2pm->D-ala)) (middle of chain); Two linked disacharide pentapeptide and tetrapeptide murein units (uncrosslinked, middle of chain); Two linked disacharide tetrapeptide murein units (uncrosslinked, middle of chain); Two linked disacharide tetrapeptide and tripeptide murein units (uncrosslinked, middle of chain); Two linked disacharide pentapeptide and tripeptide murein units (uncrosslinked, middle of chain); L-Methionine; L Methionine S oxide; L methionine R oxide; D-Mannitol; Undecaprenyl-diphospho-N-acetylmuramoyl-(N-acetylglucosamine)-L-ala-D-glu-meso-2,6-diaminopimeloyl-D-ala-D-ala; Undecaprenyl diphosphate; NMN; Nitrite; Nitric oxide; (R)-Pantothenate; Propanal; O-Phospho-L-serine; Putrescine; Pyridoxine; Sulfate; Urate; L-Tryptophan; L-Valine; Raffinose; Urea; D-Ribose; Sulfur; Sucrose; Tetrathionate; Thymine; Trehalose; Undecaprenyl phosphate; Uracil; Xanthine.
Boundary reactions, cytosol, leaves the system: 4-Hydroxy-benzyl alcohol; 5'-deoxyribose; Lipoate (protein bound).